# Pyrimidine metabolism - Hafnia alvei
KEGG pathway hav00240
Organism: Hafnia alvei (Prokaryotes > Bacteria > Enterobacteria > Hafnia)
The steps and any description are KEGG's general ones. This genome's genes are matched to them by orthology.
Only part of this genome's gene assignments is listed here.
Class: Metabolism > Nucleotide metabolism

[Reactions]
- L-Glutamine => Carbamoyl phosphate. 2 ATP + L-Glutamine + HCO3- + H2O <=> 2 ADP + Orthophosphate + L-Glutamate + Carbamoyl phosphate (R00575, EC 6.3.5.5). Catalysed by carbamoyl-phosphate synthase large subunit: carB (AT03_18420); carbamoyl-phosphate synthase small subunit: AT03_18425.
- Orotate + 5-Phospho-alpha-D-ribose 1-diphosphate <=> Orotidine 5'-phosphate. Orotidine 5'-phosphate + Diphosphate <=> Orotate + 5-Phospho-alpha-D-ribose 1-diphosphate (R01870, EC 2.4.2.10). Catalysed by orotate phosphoribosyltransferase: pyrE (AT03_01170).
- dUMP => dTMP. dUMP + 5,10-Methylenetetrahydrofolate <=> Dihydrofolate + dTMP (R02101, EC 2.1.1.45). Catalysed by thymidylate synthase: AT03_17635.
- dTMP => dTDP. ATP + dTMP <=> ADP + dTDP (R02094, EC 2.7.4.9). Catalysed by dTMP kinase: AT03_12930.
- UTP => CTP. ATP + UTP + Ammonia <=> ADP + Orthophosphate + CTP (R00571, EC 6.3.4.2). Catalysed by CTP synthase: pyrG (AT03_06050).
- UTP => CTP. ATP + UTP + L-Glutamine + H2O <=> ADP + Orthophosphate + CTP + L-Glutamate (R00573, EC 6.3.4.2). Catalysed by CTP synthase: pyrG.
- Uracil => UMP. UMP + Diphosphate <=> Uracil + 5-Phospho-alpha-D-ribose 1-diphosphate (R00966, EC 2.4.2.9). Catalysed by uracil phosphoribosyltransferase: upp (AT03_15960).
- UMP => Uridine. UMP + H2O <=> Uridine + Orthophosphate (R00963, EC 3.1.3.5). Catalysed by 5'-nucleotidase: AT03_06665; 5'/3'-nucleotidase: surE (AT03_04780); 5'-nucleotidase / UDP-sugar diphosphatase: ushA (AT03_16375).
- Uridine => Uracil. Uridine + H2O <=> Uracil + D-Ribose (R01080, EC 3.2.2.8). Catalysed by pyrimidine-specific ribonucleoside hydrolase: rihA (AT03_06560), rihA (AT03_06565); ribosylpyrimidine nucleosidase: rihB (AT03_11825).
- Uridine <=> Uracil. Uridine + Orthophosphate <=> Uracil + alpha-D-Ribose 1-phosphate (R01876, EC 2.4.2.3). Catalysed by uridine phosphorylase: AT03_02020, AT03_10725.
- dUMP => dUDP. ATP + dUMP <=> ADP + dUDP (R02098, EC 2.7.4.9). Catalysed by dTMP kinase: AT03_12930.
- dUMP => Deoxyuridine. dUMP + H2O <=> Deoxyuridine + Orthophosphate (R02102, EC 3.1.3.5, 3.1.3.89). Catalysed by 5'-nucleotidase: AT03_06665; 5'/3'-nucleotidase: surE; 5'-deoxynucleotidase: AT03_14765; 5'-nucleotidase / UDP-sugar diphosphatase: ushA.
- Deoxyuridine => dUMP. ATP + Deoxyuridine <=> ADP + dUMP (R02099, EC 2.7.1.21). Catalysed by thymidine kinase: AT03_10135.
- Deoxyuridine <=> Uracil. Deoxyuridine + Orthophosphate <=> Uracil + 2-Deoxy-D-ribose 1-phosphate (R02484, EC 2.4.2.3). Catalysed by uridine phosphorylase: AT03_02020, AT03_10725.
- dTMP => Thymidine. dTMP + H2O <=> Thymidine + Orthophosphate (R01569, EC 3.1.3.5, 3.1.3.89). Catalysed by 5'-nucleotidase: AT03_06665; 5'/3'-nucleotidase: surE; 5'-deoxynucleotidase: AT03_14765; 5'-nucleotidase / UDP-sugar diphosphatase: ushA.
- Thymidine => dTMP. ATP + Thymidine <=> ADP + dTMP (R01567, EC 2.7.1.21). Catalysed by thymidine kinase: AT03_10135.
- dTTP => dTMP. dTTP + H2O <=> dTMP + Diphosphate (R11323, EC 3.6.1.9). Catalysed by nucleoside triphosphate diphosphatase: mazG (AT03_06045).
- UTP => UMP. UTP + H2O <=> UMP + Diphosphate (R00662, EC 3.6.1.9). Catalysed by nucleoside triphosphate diphosphatase: mazG.
- CTP => CMP. CTP + H2O <=> CMP + Diphosphate (R00515, EC 3.6.1.9). Catalysed by nucleoside triphosphate diphosphatase: mazG.
- CMP => Cytidine. CMP + H2O <=> Cytidine + Orthophosphate (R00511, EC 3.1.3.5). Catalysed by 5'-nucleotidase: AT03_06665; 5'/3'-nucleotidase: surE; 5'-nucleotidase / UDP-sugar diphosphatase: ushA.
- dCMP => Deoxycytidine. dCMP + H2O <=> Deoxycytidine + Orthophosphate (R01664, EC 3.1.3.5, 3.1.3.89). Catalysed by 5'-nucleotidase: AT03_06665; 5'/3'-nucleotidase: surE; 5'-deoxynucleotidase: AT03_14765; 5'-nucleotidase / UDP-sugar diphosphatase: ushA.
- Cytidine => Cytosine. Cytidine + H2O <=> Cytosine + D-Ribose (R02137, EC 3.2.2.8). Catalysed by pyrimidine-specific ribonucleoside hydrolase: rihA; ribosylpyrimidine nucleosidase: rihB.
- 2',3'-Cyclic UMP => 3'-UMP. 2',3'-Cyclic UMP + H2O <=> 3'-UMP (R03538, EC 3.1.4.16). Catalysed by 2',3'-cyclic-nucleotide 2'-phosphodiesterase / 3'-nucleotidase: cpdB (AT03_03305).
- 3'-UMP => Uridine. 3'-UMP + H2O <=> Uridine + Orthophosphate (R01877, EC 3.1.3.6). Catalysed by 2',3'-cyclic-nucleotide 2'-phosphodiesterase / 3'-nucleotidase: cpdB; 5'/3'-nucleotidase: surE.
- 2',3'-Cyclic CMP => 3'-CMP. 2',3'-Cyclic CMP + H2O <=> 3'-CMP (R03929, EC 3.1.4.16). Catalysed by 2',3'-cyclic-nucleotide 2'-phosphodiesterase / 3'-nucleotidase: cpdB.
- 3'-CMP => Cytidine. 3'-CMP + H2O <=> Cytidine + Orthophosphate (R02370, EC 3.1.3.6). Catalysed by 2',3'-cyclic-nucleotide 2'-phosphodiesterase / 3'-nucleotidase: cpdB; 5'/3'-nucleotidase: surE.

[Modules complete in this genome]
- Pyrimidine deoxyribonucleotide biosynthesis, UDP => dTTP (M00938)
